L-lysine biosynthesis via DAP pathway in Chelatococcus caeni

Class: Amino-acid biosynthesis. Proteins placed by automatic annotation (unreviewed entries).

Sub-pathway: (S)-tetrahydrodipicolinate from L-aspartate
Step 1 of 4: aspartate kinase (EC 2.7.2.4). Genes: GGR16_004310 (A0A840C341)
  L-aspartate + ATP = 4-phospho-L-aspartate + ADP [RHEA:23776]
Step 2 of 4: aspartate-semialdehyde dehydrogenase (EC 1.2.1.11). Genes: asd (GGR16_004339, A0A840C5L1)
  L-aspartate 4-semialdehyde + phosphate + NADP(+) = 4-phospho-L-aspartate + NADPH + H(+) [RHEA:24284]
Step 3 of 4: 4-hydroxy-tetrahydrodipicolinate synthase (EC 4.3.3.7). Genes: GGR16_000777 (A0A840BQN6), dapA (GGR16_000650, A0A840BS86), dapA (GGR16_002569, A0A840BX53), dapA (GGR16_003883, A0A840C7F9)
  L-aspartate 4-semialdehyde + pyruvate = (2S,4S)-4-hydroxy-2,3,4,5-tetrahydrodipicolinate + H2O + H(+) [RHEA:34171]
Step 4 of 4: 4-hydroxy-tetrahydrodipicolinate reductase (EC 1.17.1.8). Genes: dapB (GGR16_002130, A0A840BUG8)
  (S)-2,3,4,5-tetrahydrodipicolinate + NADP(+) + H2O = (2S,4S)-4-hydroxy-2,3,4,5-tetrahydrodipicolinate + NADPH + H(+) [RHEA:35331]
  (S)-2,3,4,5-tetrahydrodipicolinate + NAD(+) + H2O = (2S,4S)-4-hydroxy-2,3,4,5-tetrahydrodipicolinate + NADH + H(+) [RHEA:35323]

Sub-pathway: LL-2,6-diaminopimelate from (S)-tetrahydrodipicolinate (succinylase route)
Step 1 of 3: 2,3,4,5-tetrahydropyridine-2,6-dicarboxylate N-succinyltransferase (EC 2.3.1.117). Genes: dapD (GGR16_002280, A0A840BUV9)
  (S)-2,3,4,5-tetrahydrodipicolinate + succinyl-CoA + H2O = (S)-2-succinylamino-6-oxoheptanedioate + CoA [RHEA:17325]
Step 3 of 3: succinyl-diaminopimelate desuccinylase (EC 3.5.1.18). Genes: dapE (GGR16_002279, A0A840BWC0)
  N-succinyl-(2S,6S)-2,6-diaminopimelate + H2O = (2S,6S)-2,6-diaminopimelate + succinate [RHEA:22608]

Sub-pathway: DL-2,6-diaminopimelate from LL-2,6-diaminopimelate
Step 1 of 1: diaminopimelate epimerase (EC 5.1.1.7). Genes: dapF (GGR16_005123, A0A840C2H4)
  (2S,6S)-2,6-diaminopimelate = meso-2,6-diaminopimelate [RHEA:15393]

Sub-pathway: L-lysine from DL-2,6-diaminopimelate
Step 1 of 1: diaminopimelate decarboxylase (EC 4.1.1.20). Genes: lysA (GGR16_005037, A0A840CAU3)
  meso-2,6-diaminopimelate + H(+) = L-lysine + CO2 [RHEA:15101]
